Prostaglandin biosynthesis in Anas platyrhynchos platyrhynchos

Class: Lipid metabolism. Proteins placed by automatic annotation (unreviewed entries).

Member. Genes: PTGS2 (U3J2J1)
  (9Z,12Z)-octadecadienoate + AH2 + O2 = (9R)-hydroxy-(10E,12Z)-octadecadienoate + A + H2O [RHEA:75447]
  (9Z,12Z)-octadecadienoate + AH2 + O2 = (13S)-hydroxy-(9Z,11E)-octadecadienoate + A + H2O [RHEA:75451]
  (9Z,12Z)-octadecadienoate + AH2 + O2 = (13R)-hydroxy-(9Z,11E)-octadecadienoate + A + H2O [RHEA:75455]
  (9Z,12Z)-octadecadienoate + AH2 + O2 = (9S)-hydroxy-(10E,12Z)-octadecadienoate + A + H2O [RHEA:75459]
Member. Genes: PTGS1 (U3J3T3)
  (9Z,12Z)-octadecadienoate + AH2 + O2 = (9S)-hydroxy-(10E,12Z)-octadecadienoate + A + H2O [RHEA:75459]
  (9Z,12Z)-octadecadienoate + AH2 + O2 = (13S)-hydroxy-(9Z,11E)-octadecadienoate + A + H2O [RHEA:75451]
  (9Z,12Z)-octadecadienoate + AH2 + O2 = (13R)-hydroxy-(9Z,11E)-octadecadienoate + A + H2O [RHEA:75455]
  (9Z,12Z)-octadecadienoate + AH2 + O2 = (9R)-hydroxy-(10E,12Z)-octadecadienoate + A + H2O [RHEA:75447]
